GDP-alpha-D-mannose biosynthesis in Microbacterium radiodurans

Class: Nucleotide-sugar biosynthesis. Proteins placed by automatic annotation (unreviewed entries).

Other members. Genes: F6B42_12350 (A0A5J5ISC5)
